Urate degradation in Boletus reticuloceps

Class: Purine metabolism. Proteins placed by automatic annotation (unreviewed entries).

Sub-pathway: (S)-allantoin from urate
Step 1 of 3: factor independent urate hydroxylase (EC 1.7.3.3). Genes: JVT61DRAFT_8028 (A0A8I3A6N9)
  urate + O2 + H2O = 5-hydroxyisourate + H2O2 [RHEA:21368]
